Organism: Corynebacterium mustelae. Proteins placed by automatic annotation (unreviewed entries).

Member: UDP-glucose 4-epimerase (EC 5.1.3.2). Genes: galE (CMUST_08985, A0A0G3GYB5)
  UDP-alpha-D-glucose = UDP-alpha-D-galactose [RHEA:22168]

Pathway: galactose metabolism (carbohydrate metabolism) in Corynebacterium mustelae.
